A KEGG organism pathway
Organism: Aspergillus oryzae (Eukaryotes > Fungi > Ascomycetes > Eurotiomycetes)
Genes are placed on KEGG's reference pathway by orthology. The organism may not use every step.

Reaction sequence 1 (genes listed for only part of it):
1. CO2 + D-Ribulose 1,5-bisphosphate => 3-Phospho-D-glycerate. Reaction R00024. No gene is listed for this step.
2. 3-Phospho-D-glycerate => 3-Phospho-D-glyceroyl phosphate. ATP + 3-Phospho-D-glycerate <=> ADP + 3-Phospho-D-glyceroyl phosphate (R01512, EC 2.7.2.3). Catalysed by phosphoglycerate kinase: unnamed protein product (AO090038000395).
3. 3-Phospho-D-glyceroyl phosphate => D-Glyceraldehyde 3-phosphate. D-Glyceraldehyde 3-phosphate + Orthophosphate + NAD+ <=> 3-Phospho-D-glyceroyl phosphate + NADH + H+ (R01061, EC 1.2.1.12). Catalysed by glyceraldehyde 3-phosphate dehydrogenase (phosphorylating): unnamed protein product (AO090003001322), unnamed protein product (AO090011000414), unnamed protein product (AO090020000265).
4. D-Glyceraldehyde 3-phosphate <=> Glycerone phosphate (R01015, EC 5.3.1.1). Catalysed by triosephosphate isomerase (TIM): unnamed protein product (AO090026000543), unnamed protein product (AO090120000493).
5. D-Glyceraldehyde 3-phosphate + Glycerone phosphate => D-Fructose 1,6-bisphosphate. D-Fructose 1,6-bisphosphate <=> Glycerone phosphate + D-Glyceraldehyde 3-phosphate (R01068, EC 4.1.2.13). Catalysed by fructose-bisphosphate aldolase, class II: unnamed protein product (AO090001000120), unnamed protein product (AO090003000725), unnamed protein product (AO090009000065), unnamed protein product (AO090009000324), unnamed protein product (AO090010000514), unnamed protein product (AO090701000462).
6. D-Fructose 1,6-bisphosphate => D-Fructose 6-phosphate. D-Fructose 1,6-bisphosphate + H2O <=> D-Fructose 6-phosphate + Orthophosphate (R00762, EC 3.1.3.11). Catalysed by fructose-1,6-bisphosphatase I: unnamed protein product (AO090003001089).
7. D-Fructose 6-phosphate + D-Glyceraldehyde 3-phosphate <=> D-Erythrose 4-phosphate + D-Xylulose 5-phosphate (R01067, EC 2.2.1.1). Catalysed by transketolase: unnamed protein product (AO090012000526).
8. D-Erythrose 4-phosphate + Glycerone phosphate => Sedoheptulose 1,7-bisphosphate. Sedoheptulose 1,7-bisphosphate <=> Glycerone phosphate + D-Erythrose 4-phosphate (R01829, EC 4.1.2.13). Catalysed by fructose-bisphosphate aldolase, class II: unnamed protein product.
9. From the product of step 7: D-Erythrose 4-phosphate + D-Fructose 6-phosphate => Sedoheptulose 7-phosphate + D-Glyceraldehyde 3-phosphate. Sedoheptulose 7-phosphate + D-Glyceraldehyde 3-phosphate <=> D-Erythrose 4-phosphate + D-Fructose 6-phosphate (R08575, EC 2.2.1.2). Catalysed by transaldolase: unnamed protein product (AO090020000520).
10. From the product of step 8: Sedoheptulose 1,7-bisphosphate => Sedoheptulose 7-phosphate. Reaction R01845. No gene is listed for this step.
11. Sedoheptulose 7-phosphate + D-Glyceraldehyde 3-phosphate <=> D-Ribose 5-phosphate + D-Xylulose 5-phosphate (R01641, EC 2.2.1.1). Catalysed by transketolase: unnamed protein product.
12. D-Ribose 5-phosphate <=> D-Ribulose 5-phosphate (R01056, EC 5.3.1.6). Catalysed by ribose 5-phosphate isomerase A: unnamed protein product (AO090023000209); ribose 5-phosphate isomerase B: unnamed protein product (AO090026000544).
13. From the product of step 11: D-Xylulose 5-phosphate => D-Ribulose 5-phosphate. D-Ribulose 5-phosphate <=> D-Xylulose 5-phosphate (R01529, EC 5.1.3.1). Catalysed by ribulose-phosphate 3-epimerase: unnamed protein product (AO090012000303).
14. D-Ribulose 5-phosphate => D-Ribulose 1,5-bisphosphate. Reaction R01523. No gene is listed for this step.

Reaction sequence 2 (genes listed for only part of it):
1. Phosphoenolpyruvate => Oxaloacetate. Reaction R00345. No gene is listed for this step.
2. Oxaloacetate <=> L-Aspartate. L-Aspartate + 2-Oxoglutarate <=> Oxaloacetate + L-Glutamate (R00355, EC 2.6.1.1). Catalysed by aspartate aminotransferase, cytoplasmic: unnamed protein product (AO090011000679), unnamed protein product (AO090012000111), unnamed protein product (AO090012000899), unnamed protein product (AO090120000135); aspartate aminotransferase, mitochondrial: unnamed protein product (AO090003001171).
3. L-Aspartate <=> Oxaloacetate. Reaction R00355 (unnamed protein product), as in step 2 of reaction sequence 2.
4. Oxaloacetate => Phosphoenolpyruvate. ATP + Oxaloacetate <=> ADP + Phosphoenolpyruvate + CO2 (R00341, EC 4.1.1.49). Catalysed by phosphoenolpyruvate carboxykinase (ATP): unnamed protein product (AO090003000174).

Further reactions:
- Oxaloacetate => (S)-Malate. (S)-Malate + NAD+ <=> Oxaloacetate + NADH + H+ (R00342, EC 1.1.1.37). Catalysed by malate dehydrogenase: unnamed protein product (AO090005000438), unnamed protein product (AO090701000013).
- Pyruvate <=> L-Alanine. L-Alanine + 2-Oxoglutarate <=> Pyruvate + L-Glutamate (R00258, EC 2.6.1.2). Catalysed by alanine transaminase: unnamed protein product (AO090003000164).
- (S)-Malate <=> Pyruvate + CO2. (S)-Malate + NADP+ <=> Pyruvate + CO2 + NADPH + H+ (R00216, EC 1.1.1.40). Catalysed by malate dehydrogenase (oxaloacetate-decarboxylating)(NADP+): unnamed protein product (AO090011000876).

Compounds on the reference map, across all species:
H2O; CO2; Pyruvate; Oxaloacetate; L-Alanine; L-Aspartate; Phosphoenolpyruvate; D-Fructose 6-phosphate; Glycerone phosphate; D-Ribose 5-phosphate; D-Glyceraldehyde 3-phosphate; (S)-Malate; 3-Phospho-D-glycerate; D-Ribulose 5-phosphate; D-Xylulose 5-phosphate; 3-Phospho-D-glyceroyl phosphate; D-Erythrose 4-phosphate; D-Fructose 1,6-bisphosphate; Sedoheptulose 1,7-bisphosphate; D-Ribulose 1,5-bisphosphate; Sedoheptulose 7-phosphate

Name of this pathway: Carbon fixation in photosynthetic organisms - Aspergillus oryzae
KEGG pathway aor00710
Class: Metabolism > Energy metabolism

Related pathways:
- Glycolysis / Gluconeogenesis; Phenylalanine, tyrosine and tryptophan biosynthesis; Glyoxylate and dicarboxylate metabolism
